IMP biosynthesis via salvage pathway in Alkalidesulfovibrio alkalitolerans DSM 16529

Class: Purine metabolism. Proteins placed by automatic annotation (unreviewed entries).

Sub-pathway: IMP from hypoxanthine
Step 1 of 1: hypoxanthine phosphoribosyltransferase (EC 2.4.2.8). Genes: dsat_2268 (S7TE97)
  IMP + diphosphate = hypoxanthine + 5-phospho-alpha-D-ribose 1-diphosphate [RHEA:17973]
  GMP + diphosphate = guanine + 5-phospho-alpha-D-ribose 1-diphosphate [RHEA:25424]
